Fanconi anemia pathway - Arabidopsis thaliana (thale cress)
KEGG pathway ath03460
Organism: Arabidopsis thaliana (thale cress) (Eukaryotes > Plants > Eudicots > Mustard family)
Class: Genetic Information Processing > Replication and repair

The Fanconi anemia pathway is required for the efficient repair of damaged DNA, especially interstrand cross-links (ICLs). DNA ICL is directly recognized by FANCM and associated proteins, that recruit the FA core complex. The FA core complex monoubiquitinates FANCD2 and FANCI. The monoubiquitinated FANCD2/FANCI becomes an active form and interacts with a series of DNA repair proteins and facilitates downstream repair pathways. Fanconi anemia is caused by mutations in one of at least 13 FA genes and is characterized by congenital growth abnormalities, bone marrow failure and cancer predisposition.

## Interactions and regulation (reference wiring, genes placed by orthology)
  Key: -> activation, -| inhibition, => induced expression, =| repressed expression, --- binding, -+- dissociation, ..> indirect effect, -/- lost interaction, ... state change.
  ATR phosphorylates FANCM and AT5G49110 [FANCI]
  FANCM --- AT1G78790 [STRA13]
  LRS1 -| AT5G65740 [FANCL]
  EMB2423 -> ATR
  The complex of FANCM + AT5G65740 [FANCL] + UBC37 + AT1G78790 [STRA13] ubiquitinates AT5G49110 [FANCI] and AT4G14970 [FANCD2]
  AT4G14970 [FANCD2] -> BRCA2(IV)/BRCA2B; AT1G48360 [FAN1]
  BRCA2(IV)/BRCA2B -> RAD51
  AT1G48360 [FAN1] -> the complex of MLH1 + PMS1
  the complex of RECQ4A/RECQ4B/RecQl3 + RMI1 + AT1G08390 [RMI2] + TOP3A/AT2G32000 [TOP3] --- FANCM; RPA1A group (RPA1A, RPA70B, RPA70C, RPA70D, RPA2, RPA32B, AT4G19130 [RFA1], AT3G52630 [RPA3], AT4G18590 [RPA3])
  AT1G20720 [BRIP1]/AT1G20750 [BRIP1] --- BRCA2(IV)/BRCA2B
  AT1G20720 [BRIP1]/AT1G20750 [BRIP1] -> the complex of MLH1 + PMS1
  BRCA2(IV)/BRCA2B -> RAD51C

## Genes
  AT1G08390: recQ-mediated instability-like protein [K15365]
  RECQ4A (AT1G10930): DNA helicase (RECQl4A) [K10901; EC 5.6.2.4]
  AT1G20720: RAD3-like DNA-binding helicase protein [K15362; EC 5.6.2.3]
  AT1G20750: RAD3-like DNA-binding helicase protein [K15362; EC 5.6.2.3]
  FANCM (AT1G35530): DEAD/DEAH box RNA helicase family protein [K10896]
  AT1G48360: zinc ion binding/nucleic acid binding/hydrolase [K15363; EC 3.1.21.-, 3.1.4.1]
  AT1G49980: DNA/RNA polymerases superfamily protein [K03511; EC 2.7.7.7]
  RECQ4B (AT1G60930): RECQ helicase L4B [K10901; EC 5.6.2.4]
  REV3 (AT1G67500): recovery protein 3 [K02350; EC 2.7.7.7]
  AT1G78790: centromere protein X [K15360]
  RPA1A (AT2G06510): replication protein A 1A [K07466]
  EME1A (AT2G21800): essential meiotic endonuclease 1A [K10882; EC 3.1.22.-]
  EME1B (AT2G22140): essential meiotic endonuclease 1B [K10882; EC 3.1.22.-]
  RPA2 (AT2G24490): replicon protein A2 [K10739]
  AT2G30350: Excinuclease ABC, C subunit, N-terminal [K15078; EC 3.6.1.-]
  AT2G32000: DNA topoisomerase, type IA, core [K03165; EC 5.6.2.1]
  RAD51C (AT2G45280): RAS associated with diabetes protein 51C [K10870]
  RPA32B (AT3G02920): Replication protein A, subunit RPA32 [K10739]
  LRS1 (AT3G05090): Transducin/WD40 repeat-like superfamily protein [K15361]
  ERCC1 (AT3G05210): nucleotide repair protein [K10849]
  UBC37 (AT3G24515): ubiquitin-conjugating enzyme 37 [K13960; EC 2.3.2.23]
  EMB2423 (AT3G48470): embryo defective 2423 [K11137]
  AT3G52630: Nucleic acid-binding, OB-fold-like protein [K10740]
  BRCA2(IV) (AT4G00020): BREAST CANCER 2 like 2A [K08775]
  PMS1 (AT4G02460): DNA mismatch repair protein [K10858]
  MLH1 (AT4G09140): MUTL-homologue 1 [K08734]
  AT4G14970: fanconi anemia group D2 protein [K10891]
  AT4G18590: Nucleic acid-binding, OB-fold-like protein [K10740]
  AT4G19130: Replication factor-A protein 1-like protein [K07466]
  MUS81 (AT4G30870): Restriction endonuclease, type II-like superfamily protein [K08991; EC 3.1.22.-]
  RecQl3 (AT4G35740): DEAD/DEAH box RNA helicase family protein [K10901; EC 5.6.2.4]
  BRCA2B (AT5G01630): BRCA2-like B [K08775]
  RPA70B (AT5G08020): RPA70-kDa subunit B [K07466]
  RAD51 (AT5G20850): RAS associated with diabetes protein 51 [K04482]
  AT5G39770: Restriction endonuclease, type II-like superfamily protein [K08991; EC 3.1.22.-]
  ATR (AT5G40820): Ataxia telangiectasia-mutated and RAD3-like protein [K06640; EC 2.7.11.1]
  UVH1 (AT5G41150): Restriction endonuclease, type II-like superfamily protein [K10848; EC 3.1.-.-]
  AT5G43210: Excinuclease ABC, C subunit, N-terminal [K15078; EC 3.6.1.-]
  POLH (AT5G44740): Y-family DNA polymerase H [K03509; EC 2.7.7.7]
  REV1 (AT5G44750): DNA-directed DNA polymerase [K03515; EC 2.7.7.-]
  RPA70C (AT5G45400): Replication factor-A protein 1-like protein [K07466]
  AT5G49110: fanconi anemia group I-like protein [K10895]
  RPA70D (AT5G61000): Replication factor-A protein 1-like protein [K07466]
  RMI1 (AT5G63540): recQ-mediated instability protein (DUF1767) [K10990]
  TOP3A (AT5G63920): topoisomerase 3alpha [K03165; EC 5.6.2.1]
  AT5G65740: zinc ion binding protein [K10606; EC 2.3.2.27]
